Organism: Utricularia gibba
Source: MapMan bin assignment (PLAZA 5.0)

Genes assigned to this bin (14):
unitig_0.g1943, unitig_0.g2262, unitig_21.g21064, unitig_26.g9862, unitig_32.g11155, unitig_37.g12491, unitig_578.g16272, unitig_62.g23846, unitig_64.g29789, unitig_736.g22425, unitig_748.g7573, unitig_748.g7749, unitig_899.g15358, unitig_92.g28128

MapMan bin: Enzyme classification > EC_1 oxidoreductases > EC_1.3 oxidoreductase acting on CH-CH group of donor
Identifier: 50.1.3
Parent bin: Enzyme classification > EC_1 oxidoreductases
